Pentose and glucuronate interconversion in Actinomyces glycerinitolerans

Class: Carbohydrate metabolism. Proteins placed by automatic annotation (unreviewed entries).

Member: glucuronate isomerase (EC 5.3.1.12). Genes: ACGLYG10_1496 (A0A1M4RZF4)
  D-glucuronate = D-fructuronate [RHEA:13049]
Member: mannonate dehydratase (EC 4.2.1.8). Genes: uxuA (ACGLYG10_1490, A0A1M4RZ70)
  D-mannonate = 2-dehydro-3-deoxy-D-gluconate + H2O [RHEA:20097]
